# nifedipine pharmacodynamics pathway

Organism: Chinchilla lanigera
Source: Rat Genome Database Pathway Ontology annotations
Evidence codes: ISO sequence orthology

The pathway of nifedipine-target interaction and of the biochemical or physiological responses to drug. The drug is a calcium channel blocker, particularly the L-type channel.  Genetic variations can cause differences in the response of the organism to the drug.

Genes annotated directly: ISO from SMPDB (57):
- Kcnj4 (potassium inwardly rectifying channel subfamily J member 4)
- Tnnc1 (troponin C1, slow skeletal and cardiac type)
- Scn5a (sodium voltage-gated channel alpha subunit 5)
- Atp1b4 (ATPase Na+/K+ transporting family member beta 4)
- Tpm1 (tropomyosin 1)
- Prkaca (protein kinase cAMP-activated catalytic subunit alpha)
- Cacnb1 (calcium voltage-gated channel auxiliary subunit beta 1)
- Cacna1h (calcium voltage-gated channel subunit alpha1 H)
- Kcna5 (potassium voltage-gated channel subfamily A member 5)
- Atp1a1 (ATPase Na+/K+ transporting subunit alpha 1)
- Calm1 (calmodulin 1)
- Ryr2 (ryanodine receptor 2)
- Tnnc2 (troponin C2, fast skeletal type)
- Kcne1 (potassium voltage-gated channel subfamily E regulatory subunit 1)
- Cacna1c (calcium voltage-gated channel subunit alpha1 C)
- Cacna1g (calcium voltage-gated channel subunit alpha1 G)
- Tnnt1 (troponin T1, slow skeletal type)
- Fxyd2 (FXYD domain containing ion transport regulator 2)
- Kcnip2 (potassium voltage-gated channel interacting protein 2)
- Atp1b2 (ATPase Na+/K+ transporting subunit beta 2)
- Atp1a2 (ATPase Na+/K+ transporting subunit alpha 2)
- Tnnt2 (troponin T2, cardiac type)
- Tpm2 (tropomyosin 2)
- Mylk (myosin light chain kinase)
- Kcnj5 (potassium inwardly rectifying channel subfamily J member 5)
- Adrb1 (adrenoceptor beta 1)
- Tnni2 (troponin I2, fast skeletal type)
- Kcnq1 (potassium voltage-gated channel subfamily Q member 1)
- Atp1a3 (ATPase Na+/K+ transporting subunit alpha 3)
- Snta1 (syntrophin alpha 1)
- Prkar1a (protein kinase cAMP-dependent type I regulatory subunit alpha)
- Kcnj2 (potassium inwardly rectifying channel subfamily J member 2)
- Plcb1 (phospholipase C beta 1)
- Kcnh2 (potassium voltage-gated channel subfamily H member 2)
- Atp1b3 (ATPase Na+/K+ transporting subunit beta 3)
- Kcnj8 (potassium inwardly rectifying channel subfamily J member 8)
- Chrm2 (cholinergic receptor muscarinic 2)
- Kcne2 (potassium voltage-gated channel subfamily E regulatory subunit 2)
- Kcnj3 (potassium inwardly rectifying channel subfamily J member 3)
- Kcnj11 (potassium inwardly rectifying channel subfamily J member 11)
- Atp1b1 (ATPase Na+/K+ transporting subunit beta 1)
- Pln (phospholamban)
- Kcnk1 (potassium two pore domain channel subfamily K member 1)
- Abcc8 (ATP binding cassette subfamily C member 8)
- Agtr1 (angiotensin II receptor type 1)
- Kcnd3 (potassium voltage-gated channel subfamily D member 3)
- Atp2a2 (ATPase sarcoplasmic/endoplasmic reticulum Ca2+ transporting 2)
- Cacna2d2 (calcium voltage-gated channel auxiliary subunit alpha2delta 2)
- Abcc9 (ATP binding cassette subfamily C member 9)
- Hcn4 (hyperpolarization activated cyclic nucleotide gated potassium channel 4)
- Tnnt3 (troponin T3, fast skeletal type)
- Dlg1 (discs large MAGUK scaffold protein 1)
- Sntb2 (syntrophin beta 2)
- Tnni3 (troponin I3, cardiac type)
- Slc8a1 (solute carrier family 8 member A1)
- Tnni1 (troponin I1, slow skeletal type)
- Sntb1 (syntrophin beta 1)

Identifier: PW:0001249
Parent terms: is a nifedipine drug pathway
